Organism: Methylotenera versatilis 301. Proteins placed by automatic annotation (unreviewed entries).

Sub-pathway: malonyl-CoA from acetyl-CoA
Step 1 of 1: biotin carboxylase (EC 6.3.4.14). Genes: M301_0057 (D7DK60)
  N(6)-biotinyl-L-lysyl-[protein] + hydrogencarbonate + ATP = N(6)-carboxybiotinyl-L-lysyl-[protein] + ADP + phosphate + H(+) [RHEA:13501]
Step 1 of 1: acetyl-CoA carboxytransferase (EC 2.1.3.15). Genes: accD (M301_1180, D7DHM9), accA (M301_1632, D7DIX7)
  N(6)-carboxybiotinyl-L-lysyl-[protein] + acetyl-CoA = N(6)-biotinyl-L-lysyl-[protein] + malonyl-CoA [RHEA:54728]

Not placed at a step:
Other members. Genes: M301_1331 (D7DI29)

Pathway: malonyl-CoA biosynthesis (lipid metabolism) in Methylotenera versatilis 301.
